Organism: Blastomyces silverae. Proteins placed by automatic annotation (unreviewed entries).

Other members. Genes: EMPG_16751 (A0A0H1B9J8), EMPG_16684 (A0A0H1B9W1)

Pathway: glycerol degradation via glycerol kinase pathway (polyol metabolism) in Blastomyces silverae.
